One subsystem of AGORA2 Paeniclostridium sordellii R28058, a genome-scale metabolic model of Paeniclostridium sordellii R28058, version 2.01: 36 reactions and 21 genes.
Reactions are grouped by the subsystem they have in other AGORA2 strains.

reaction | equation | compartment | EC | gene rule | PMID
CDP-glycerol polyglycerophosphate glycerophosphotransferase | N-Acetyl-beta-D-mannosaminyl-1,4-N-acetyl-D- glucosaminyldiphosphoundecaprenol + 45 CDPglycerol <-> 45 CMP + 45 H+ + Prenol-45n teichoic acid | cytoplasm | - | - | -
D-alanine-polyphosphoribitol ligase | 45 D-alanine + 45 ATP + Prenol-45n teichoic acid -> 45 AMP + 45 H2O + 45 Diphosphate + Prenol-45n teichoic acid-alanine substituted | cytoplasm | - | Paeniclostridium_sordellii_R28058__.RAST.CDS.356 and Paeniclostridium_sordellii_R28058__.RAST.CDS.357 and Paeniclostridium_sordellii_R28058__.RAST.CDS.355 and Paeniclostridium_sordellii_R28058__.RAST.CDS.358 | -
Teichoic acid D-alanine substituted export | Peptidoglycan polymer (n-1 subunits) + Prenol-45n teichoic acid-alanine substituted <-> glycerol teichoic acid (n=45), linked, D-ala substituted + Undecaprenyl phosphate | cytoplasm | - | - | -
UDP-N-acetylglucosamine:undecaprenylphosphate N-acetylglucosamine -1-phosphate transferase | UDP-N-acetyl-alpha-D-glucosamine(2-) + Undecaprenyl phosphate -> UMP + Undecaprenyl diphospho N-acetyl-glucosamine | cytoplasm | 2.7.8.33 | - | -
Minor teichoic acid synthesis (n=30) | H2O + 30 UDP-N-acetyl-D-galactosamine(2-) + 30 UDPglucose <-> minor teichoic acid (acetylgalactosamine glucose phosphate, n=30) + 30 UDP + 30 UMP | cytoplasm | - | - | -
phospho-N-acetylmuramoyl-pentapeptide-transferase (gamma-glutamate) | UDP-N-acetylmuramoyl-L-alanyl-gamma-D-glutamyl-L-lysyl-D-alanyl-D-alanine + Undecaprenyl phosphate -> Undecaprenyl-diphospho-N-acetylmuramoyl-L-alanyl-gamma-D-glutamyl-L-lysyl-D-alanyl-D-alanine + UMP | cytoplasm | 2.7.8.13 | Paeniclostridium_sordellii_R28058__.RAST.CDS.2718 | -
UDP-N-acetylglucosamine-N-acetylmuramyl-(pentapeptide)pyrophosphoryl-undecaprenol N-acetylglucosamine transferase | Undecaprenyl-diphospho-N-acetylmuramoyl-L-alanyl-gamma-D-glutamyl-L-lysyl-D-alanyl-D-alanine + UDP-N-acetyl-alpha-D-glucosamine(2-) -> H+ + Undecaprenyl-diphospho-N-acetylmuramoyl-(N-acetylglucosamine)-L-alanyl-gamma-D-glutamyl-L-lysyl-D-alanyl-D-alanine + UDP | cytoplasm | 2.4.1.227 | Paeniclostridium_sordellii_R28058__.RAST.CDS.2715 | -
phospho-N-acetylmuramoyl-pentapeptide-transferase (meso-2,6-diaminopimelate) | Undecaprenyl phosphate + UDP-N-acetylmuramoyl-L-alanyl-D-glutamyl-meso-2,6-diaminopimeloyl-D-alanyl-D-alanine -> Undecaprenyl-diphospho-N-acetylmuramoyl-L-alanyl-D-glutamyl-meso-2,6-diaminopimeloyl-D-alanyl-D-alanine + UMP | cytoplasm | 2.7.8.13 | Paeniclostridium_sordellii_R28058__.RAST.CDS.2718 | -
UDP-N-acetylglucosamine-N-acetylmuramyl-(pentapeptide)pyrophosphoryl-undecaprenol N-acetylglucosamine transferase | UDP-N-acetyl-alpha-D-glucosamine(2-) + Undecaprenyl-diphospho-N-acetylmuramoyl-L-alanyl-D-glutamyl-meso-2,6-diaminopimeloyl-D-alanyl-D-alanine -> H+ + Undecaprenyl-diphospho-N-acetylmuramoyl-(N-acetylglucosamine)-L-ala-D-glu-meso-2,6-diaminopimeloyl-D-ala-D-ala + UDP | cytoplasm | 2.4.1.227 | Paeniclostridium_sordellii_R28058__.RAST.CDS.2715 | -
Peptidoglycan subunit synthesis | Peptidoglycan polymer (n-1 subunits) + H+ + Undecaprenyl-diphospho-N-acetylmuramoyl-(N-acetylglucosamine)-L-ala-D-glu-meso-2,6-diaminopimeloyl-D-ala-D-ala -> Peptidoglycan polymer (n subunits) + CO2 + Undecaprenyl diphosphate | cytoplasm | - | Paeniclostridium_sordellii_R28058__.RAST.CDS.307 or Paeniclostridium_sordellii_R28058__.RAST.CDS.1067 or Paeniclostridium_sordellii_R28058__.RAST.CDS.3118 | -
undecaprenyl-diphosphatase | H2O + Undecaprenyl diphosphate -> H+ + phosphate + Undecaprenyl phosphate | cytoplasm | 3.6.1.27 | Paeniclostridium_sordellii_R28058__.RAST.CDS.410 | -
Teichoic acid glucose substituted export | Peptidoglycan polymer (n-1 subunits) + Prenol-45n teichoic acid-glucose substituted <-> glycerol teichoic acid (n=45), linked, glucose substituted + Undecaprenyl phosphate | cytoplasm | - | - | -
Teichoic acid unsubstituted export | Peptidoglycan polymer (n-1 subunits) + Prenol-45n teichoic acid <-> glycerol teichoic acid (n=45), linked, unsubstituted + Undecaprenyl phosphate | cytoplasm | - | - | -
Polyglycerol-phosphate alpha-glucosyltransferase | Prenol-45n teichoic acid + 45 UDPglucose <-> 45 H+ + Prenol-45n teichoic acid-glucose substituted + 45 UDP | cytoplasm | - | - | -
glucosamine-1-phosphate N-acetyltransferase | Acetyl-CoA + D-Glucosamine 1-phosphate -> N-Acetyl-D-glucosamine 1-phosphate + CoA + H+ | cytoplasm | 2.3.1.157 | Paeniclostridium_sordellii_R28058__.RAST.CDS.3425 and Paeniclostridium_sordellii_R28058__.RAST.CDS.3425 | -
3-hydroxybutyryl-CoA dehydrogenase | 3-hydroxyadipyl-CoA + NAD+ -> 2 H+ + NADH + 3-Oxoadipyl-CoA | cytoplasm | 1.1.1.157 | - | -
Hexadecanoyl(palmitoyl)-glycerol-3-phosphate O-acyltransferase | Glycerol 3-phosphate + fa6coa,Iso-C16:0 CoA Isohexadecanoyl-CoA <-> 1-hexadecanoyl-sn-glycerol 3-phosphate + CoA | cytoplasm | - | Paeniclostridium_sordellii_R28058__.RAST.CDS.2641 and Paeniclostridium_sordellii_R28058__.RAST.CDS.2694 | -
phosphoglucosamine mutase | D-Glucosamine 1-phosphate <-> D-Glucosamine 6-phosphate | cytoplasm | 5.4.2.10 | Paeniclostridium_sordellii_R28058__.RAST.CDS.3173 | -
Stearoyl-glycerol-3-phosphate O-acyltransferase | Glycerol 3-phosphate + Stearoyl-CoA (n-C18:0CoA) -> 1-octadecanoyl-sn-glycerol 3-phosphate + CoA | cytoplasm | - | Paeniclostridium_sordellii_R28058__.RAST.CDS.2641 and Paeniclostridium_sordellii_R28058__.RAST.CDS.2694 | -
Tetradecanoyl-CoA(myristoyl)-glycerol-3-phosphate O-acyltransferase | Glycerol 3-phosphate + Tetradecanoyl-CoA (n-C14:0CoA) <-> 1-tetradecanoyl-sn-glycerol 3-phosphate + CoA | cytoplasm | - | Paeniclostridium_sordellii_R28058__.RAST.CDS.2641 and Paeniclostridium_sordellii_R28058__.RAST.CDS.2694 | -
Myristoyl-lipoteichoic acid synthesis n=24 unlinked D-alanine substituted | 24 D-alanine + 24 ATP + Myristoyllipoteichoic acid (n=24), linked, unsubstituted -> 24 AMP + 24 H2O + Myristoyllipoteichoic acid (n=24), linked, D-alanine substituted + 24 Diphosphate | cytoplasm | - | Paeniclostridium_sordellii_R28058__.RAST.CDS.355 | -
Palmitoyl-lipoteichoic acid synthesis n=24 unlinked D-alanine substituted | 24 D-alanine + 24 ATP + Palmitoyllipoteichoic acid (n=24), linked, unsubstituted -> 24 AMP + 24 H2O + Palmitoyllipoteichoic acid (n=24), linked, D-alanine substituted + 24 Diphosphate | cytoplasm | - | Paeniclostridium_sordellii_R28058__.RAST.CDS.355 | -
Stearoyl-lipoteichoic acid synthesis n=24 unlinked D-alanine substituted | 24 D-alanine + 24 ATP + Stearoyllipoteichoic acid (n=24), linked, unsubstituted -> 24 AMP + 24 H2O + 24 Diphosphate + Stearoyllipoteichoic acid (n=24), linked, D-alanine substituted | cytoplasm | - | Paeniclostridium_sordellii_R28058__.RAST.CDS.355 | -
Anteisopentadecanoyl-lipoteichoic acid synthesis n=24 unlinked D-alanine substituted | Anteisopentadecanoyllipoteichoic acid (n=24), linked, unsubstituted + 24 D-alanine + 24 ATP -> Anteisopentadecanoyllipoteichoic acid (n=24), linked, D-alanine substituted + 24 AMP + 24 H2O + 24 Diphosphate | cytoplasm | - | Paeniclostridium_sordellii_R28058__.RAST.CDS.355 | -
Anteisoheptadecanoyl-lipoteichoic acid synthesis n=24 unlinked D-alanine substituted | Anteisoheptadecanoyllipoteichoic acid (n=24), linked, unsubstituted + 24 D-alanine + 24 ATP -> Anteisoheptadecanoyllipoteichoic acid (n=24), linked, D-alanine substituted + 24 AMP + 24 H2O + 24 Diphosphate | cytoplasm | - | Paeniclostridium_sordellii_R28058__.RAST.CDS.355 | -
Isotetradecanoyl-lipoteichoic acid synthesis n=24 unlinked D-alanine substituted | 24 D-alanine + 24 ATP + Isotetradecanoyllipoteichoic acid (n=24), linked, unsubstituted -> 24 AMP + 24 H2O + Isotetradecanoyllipoteichoic acid (n=24), linked, D-alanine substituted + 24 Diphosphate | cytoplasm | - | Paeniclostridium_sordellii_R28058__.RAST.CDS.355 | -
Isopentadecanoyl-lipoteichoic acid synthesis n=24 unlinked D-alanine substituted | 24 D-alanine + 24 ATP + Isopentadecanoyllipoteichoic acid (n=24), linked, unsubstituted -> 24 AMP + 24 H2O + Isopentadecanoyllipoteichoic acid (n=24), linked, D-alanine substituted + 24 Diphosphate | cytoplasm | - | Paeniclostridium_sordellii_R28058__.RAST.CDS.355 | -
Isohexadecanoyl-lipoteichoic acid synthesis n=24 unlinked D-alanine substituted | 24 D-alanine + 24 ATP + Isohexadecanoyllipoteichoic acid (n=24), linked, unsubstituted -> 24 AMP + 24 H2O + Isohexadecanoyllipoteichoic acid (n=24), linked, D-alanine substituted + 24 Diphosphate | cytoplasm | - | Paeniclostridium_sordellii_R28058__.RAST.CDS.355 | -
Isoheptadecanoyl-lipoteichoic acid synthesis n=24 unlinked D-alanine substituted | 24 D-alanine + 24 ATP + Isoheptadecanoyllipoteichoic acid (n=24), linked, unsubstituted -> 24 AMP + 24 H2O + Isoheptadecanoyllipoteichoic acid (n=24), linked, D-alanine substituted + 24 Diphosphate | cytoplasm | - | Paeniclostridium_sordellii_R28058__.RAST.CDS.355 | -
UDP-N-acetylenolpyruvoylglucosamine reductase | H+ + NADPH + UDP-N-acetyl-3-O-(1-carboxyvinyl)-D-glucosamine -> NADP+ + UDP-N-acetylmuramate | cytoplasm | 1.1.1.158 | Paeniclostridium_sordellii_R28058__.RAST.CDS.2980 | -
UDP-N-acetylmuramoyl-L-alanine synthetase | L-alanine + ATP + UDP-N-acetylmuramate -> ADP + H+ + phosphate + UDP-N-acetylmuramoyl-L-alanine | cytoplasm | 6.3.2.8 | Paeniclostridium_sordellii_R28058__.RAST.CDS.3422 | -
UDP-N-acetylmuramoyl-L-alanyl-D-glutamate synthetase | ATP + D-Glutamate + UDP-N-acetylmuramoyl-L-alanine -> ADP + H+ + phosphate + UDP-N-acetylmuramoyl-L-alanyl-D-glutamate | cytoplasm | 6.3.2.9 | Paeniclostridium_sordellii_R28058__.RAST.CDS.2717 | -
UDP-N-acetylmuramoyl-L-alanyl-D-glutamyl-meso-2,6-diaminopimelate synthetase | meso-2,6-Diaminoheptanedioate + ATP + UDP-N-acetylmuramoyl-L-alanyl-D-glutamate -> ADP + H+ + phosphate + UDP-N-acetylmuramoyl-L-alanyl-D-gamma-glutamyl-meso-2,6-diaminopimelate | cytoplasm | 6.3.2.13 | Paeniclostridium_sordellii_R28058__.RAST.CDS.2729 | -
UDP-N-acetylmuramoyl-L-alanyl-D-glutamyl-meso-2,6-diaminopimeloyl-D-alanyl-D-alanine synthetase | D-Alanyl-D-alanine + ATP + UDP-N-acetylmuramoyl-L-alanyl-D-gamma-glutamyl-meso-2,6-diaminopimelate -> ADP + H+ + phosphate + UDP-N-acetylmuramoyl-L-alanyl-D-glutamyl-meso-2,6-diaminopimeloyl-D-alanyl-D-alanine | cytoplasm | 6.3.2.15 | - | -
Undecaprenyl diphosphate synthase | Farnesyl diphosphate + 8 Isopentenyl diphosphate -> 8 Diphosphate + Undecaprenyl diphosphate | cytoplasm | 2.5.1.31 | Paeniclostridium_sordellii_R28058__.RAST.CDS.2193 or Paeniclostridium_sordellii_R28058__.RAST.CDS.2762 | -
URFGTT | 2-Octaprenyl-6-methoxy-1,4-benzoquinone + S-Adenosyl-L-methionine -> 2-Octaprenyl-3-methyl-6-methoxy-1,4-benzoquinone + S-Adenosyl-L-homocysteine + H+ | cytoplasm | 2.1.1.- | Paeniclostridium_sordellii_R28058__.RAST.CDS.242 | -

Genes: Paeniclostridium_sordellii_R28058__.RAST.CDS.356, Paeniclostridium_sordellii_R28058__.RAST.CDS.357, Paeniclostridium_sordellii_R28058__.RAST.CDS.355, Paeniclostridium_sordellii_R28058__.RAST.CDS.358, Paeniclostridium_sordellii_R28058__.RAST.CDS.3425, Paeniclostridium_sordellii_R28058__.RAST.CDS.2641, Paeniclostridium_sordellii_R28058__.RAST.CDS.2694, Paeniclostridium_sordellii_R28058__.RAST.CDS.2718, Paeniclostridium_sordellii_R28058__.RAST.CDS.307, Paeniclostridium_sordellii_R28058__.RAST.CDS.1067, Paeniclostridium_sordellii_R28058__.RAST.CDS.3118, Paeniclostridium_sordellii_R28058__.RAST.CDS.3173, Paeniclostridium_sordellii_R28058__.RAST.CDS.2729, Paeniclostridium_sordellii_R28058__.RAST.CDS.2715, Paeniclostridium_sordellii_R28058__.RAST.CDS.2717, Paeniclostridium_sordellii_R28058__.RAST.CDS.3422, Paeniclostridium_sordellii_R28058__.RAST.CDS.2980, Paeniclostridium_sordellii_R28058__.RAST.CDS.410, Paeniclostridium_sordellii_R28058__.RAST.CDS.2193, Paeniclostridium_sordellii_R28058__.RAST.CDS.2762, Paeniclostridium_sordellii_R28058__.RAST.CDS.242

Subsystem: Cell wall biosynthesis